Organism: Spirodela polyrhiza
Source: MapMan bin assignment (MapMan store resource 545)

Protein factor (1):
spipo9g0053500

Protein factor (1):
spipo4g0046800

Protein factor (1):
spipo26g0009200

MapMan bin: RNA processing > pre-RNA splicing > U12-type-intron-specific minor spliceosome > U11 small nuclear ribonucleoprotein particle (snRNP)
Identifier: 16.1.2.1
Parent bin: RNA processing > pre-RNA splicing > U12-type-intron-specific minor spliceosome
Child terms with annotated genes: RNA processing > pre-RNA splicing > U12-type-intron-specific minor spliceosome > U11 small nuclear ribonucleoprotein particle (snRNP) > protein factor (U11-35K) (1); RNA processing > pre-RNA splicing > U12-type-intron-specific minor spliceosome > U11 small nuclear ribonucleoprotein particle (snRNP) > protein factor (U11-48K) (1); RNA processing > pre-RNA splicing > U12-type-intron-specific minor spliceosome > U11 small nuclear ribonucleoprotein particle (snRNP) > protein factor (U11-59K) (1)
